MapMan bin: Protein biosynthesis > organelle translation machineries > translation elongation
Species: Cyanidioschyzon merolae
Database: MapMan bin assignment (Mercator4 X4, Ensembl Plants 39)
Identifier: 17.6.4
Parent bin: Protein biosynthesis > organelle translation machineries
Child terms with annotated genes: Protein biosynthesis > organelle translation machineries > translation elongation > EF-Tu elongation factor (2); Protein biosynthesis > organelle translation machineries > translation elongation > EF-Ts elongation factor (2); Protein biosynthesis > organelle translation machineries > translation elongation > EF-G elongation factor (2); Protein biosynthesis > organelle translation machineries > translation elongation > EF-P elongation factor (1)

Protein biosynthesis > organelle translation machineries > translation elongation > EF-Tu elongation factor (2):
- tufA (elongation factor 1-alpha)
- CYME_CMS502C (mitochondrial translation elongation factor Tu)

Protein biosynthesis > organelle translation machineries > translation elongation > EF-Ts elongation factor (2):
CYME_CMB051C tsf

Protein biosynthesis > organelle translation machineries > translation elongation > EF-G elongation factor (2):
- CYME_CMG196C (mitochondrial translation elongation factor G1)
- CYME_CMK150C (chloroplast translation elongation factor G)

Protein biosynthesis > organelle translation machineries > translation elongation > EF-P elongation factor (1):
CYME_CMK187C
